MapMan bin: Cellular respiration > glycolysis > cytosolic glycolysis > glyceraldehyde 3-phosphate dehydrogenase activities
Species: Phyllostachys edulis
Database: MapMan bin assignment (PLAZA 5.0)
Identifier: 2.1.1.4
Parent bin: Cellular respiration > glycolysis > cytosolic glycolysis
Child terms with annotated genes: Cellular respiration > glycolysis > cytosolic glycolysis > glyceraldehyde 3-phosphate dehydrogenase activities > NAD-dependent glyceraldehyde 3-phosphate dehydrogenase (5); Cellular respiration > glycolysis > cytosolic glycolysis > glyceraldehyde 3-phosphate dehydrogenase activities > NADP-dependent glyceraldehyde 3-phosphate dehydrogenase (2)

Cellular respiration > glycolysis > cytosolic glycolysis > glyceraldehyde 3-phosphate dehydrogenase activities > NAD-dependent glyceraldehyde 3-phosphate dehydrogenase (5):
- PH02Gene11332
- PH02Gene03238
- PH02Gene12335
- PH02Gene37164
- PH02Gene14009

Cellular respiration > glycolysis > cytosolic glycolysis > glyceraldehyde 3-phosphate dehydrogenase activities > NADP-dependent glyceraldehyde 3-phosphate dehydrogenase (2):
- PH02Gene20532
- PH02Gene44982
